A KEGG organism pathway
Organism: Sulfurospirillum halorespirans (Prokaryotes > Bacteria > Campylobacterota > Sulfurospirillum)
Derived from the reference map by orthology, which does not show that the pathway is active here.

Reaction sequence 1
(1) Oxaloacetate + Acetyl-CoA <=> Citrate. Citrate + CoA <=> Acetyl-CoA + H2O + Oxaloacetate (R00351, EC 2.3.3.1, 2.3.3.5). Catalysed by citrate synthase: SHALO_2931; 2-methylcitrate synthase: SHALO_1940.
(2) Citrate <=> Isocitrate. Citrate <=> cis-Aconitate + H2O (R01325, EC 4.2.1.3). Catalysed by aconitate hydratase 2 / 2-methylisocitrate dehydratase: SHALO_1559. Then: Isocitrate <=> cis-Aconitate + H2O (R01900, EC 4.2.1.3). Catalysed by aconitate hydratase 2 / 2-methylisocitrate dehydratase: SHALO_1559. Alternatively: Citrate <=> Isocitrate (R01324, EC 4.2.1.3). Catalysed by aconitate hydratase 2 / 2-methylisocitrate dehydratase: SHALO_1559.
(3) Isocitrate => 2-Oxoglutarate. Isocitrate + NADP+ <=> Oxalosuccinate + NADPH + H+ (R01899, EC 1.1.1.42). Catalysed by isocitrate dehydrogenase: SHALO_1419. Then: Oxalosuccinate <=> 2-Oxoglutarate + CO2 (R00268, EC 1.1.1.42). Catalysed by isocitrate dehydrogenase: SHALO_1419. Alternatively: Isocitrate + NADP+ <=> 2-Oxoglutarate + CO2 + NADPH + H+ (R00267, EC 1.1.1.42). Catalysed by isocitrate dehydrogenase: SHALO_1419.

Reaction sequence 2 (genes listed for only part of it)
(1) Acetyl-CoA + Oxaloacetate <=> Citrate. Reaction R00351 (SHALO_2931, SHALO_1940), as in step 1 of reaction sequence 1.
(2) Citrate <=> Isocitrate. Reaction R01325 (SHALO_1559), as in step 2 of reaction sequence 1. Then: Reaction R01900 (SHALO_1559), as in step 2 of reaction sequence 1. Alternatively: Reaction R01324 (SHALO_1559), as in step 2 of reaction sequence 1.
(3) Isocitrate => 2-Oxoglutarate. Reaction R01899 (SHALO_1419), as in step 3 of reaction sequence 1. Then: Reaction R00268 (SHALO_1419), as in step 3 of reaction sequence 1. Alternatively: Reaction R00267 (SHALO_1419), as in step 3 of reaction sequence 1.
(4) 2-Oxoglutarate + Enzyme N6-(lipoyl)lysine => [Dihydrolipoyllysine-residue succinyltransferase] S-succinyldihydrolipoyllysine. Reaction R00621 then R03316 or R01700. No gene is listed for this step.
(5) [Dihydrolipoyllysine-residue succinyltransferase] S-succinyldihydrolipoyllysine <=> Succinyl-CoA + Enzyme N6-(dihydrolipoyl)lysine. Reaction R02570. No gene is listed for this step.
(6) Enzyme N6-(dihydrolipoyl)lysine <=> Enzyme N6-(lipoyl)lysine. Reaction R07618. No gene is listed for this step.
  Alternative to steps 4-5: 2-Oxoglutarate <=> Succinyl-CoA. 2 Reduced ferredoxin + Succinyl-CoA + CO2 + 2 H+ <=> 2 Oxidized ferredoxin + 2-Oxoglutarate + CoA (R01197, EC 1.2.7.11, 1.2.7.3). Catalysed by 2-oxoglutarate/2-oxoacid ferredoxin oxidoreductase subunit alpha: SHALO_1424; 2-oxoglutarate/2-oxoacid ferredoxin oxidoreductase subunit beta: SHALO_1425; 2-oxoglutarate ferredoxin oxidoreductase subunit delta: SHALO_1423; 2-oxoglutarate ferredoxin oxidoreductase subunit gamma: SHALO_1426.
(7) Succinyl-CoA <=> Succinate. ATP + Succinate + CoA <=> ADP + Orthophosphate + Succinyl-CoA (R00405, EC 6.2.1.5). Catalysed by succinyl-CoA synthetase alpha subunit: SHALO_1422; succinyl-CoA synthetase beta subunit: SHALO_1421.
(8) Succinate <=> Fumarate. Quinone + Succinate <=> Hydroquinone + Fumarate (R02164, EC 1.3.5.1). Catalysed by succinate dehydrogenase flavoprotein subunit: SHALO_0543; succinate dehydrogenase iron-sulfur subunit: SHALO_0899, SHALO_2694; succinate dehydrogenase cytochrome b subunit: SHALO_0900, SHALO_1316, SHALO_2693; succinate dehydrogenase iron-sulfur subunit: SHALO_0544; succinate dehydrogenase subunit C: SHALO_0542.
(9) Fumarate <=> (S)-Malate. (S)-Malate <=> Fumarate + H2O (R01082, EC 4.2.1.2). Catalysed by fumarate hydratase subunit alpha: SHALO_1635; fumarate hydratase subunit beta: SHALO_1634; fumarate hydratase, class II: SHALO_1430.
(10) (S)-Malate => Oxaloacetate. (S)-Malate + NAD+ <=> Oxaloacetate + NADH + H+ (R00342, EC 1.1.1.37). Catalysed by malate dehydrogenase: SHALO_1420. Alternatively: (S)-Malate + Quinone <=> Oxaloacetate + Hydroquinone (R00361, EC 1.1.5.4). Catalysed by malate dehydrogenase (quinone): SHALO_0662.

Further reactions
  Pyruvate <=> Acetyl-CoA. 2 Reduced ferredoxin + Acetyl-CoA + CO2 + 2 H+ <=> 2 Oxidized ferredoxin + Pyruvate + CoA (R01196, EC 1.2.7.1, 1.2.7.11). Catalysed by 2-oxoglutarate/2-oxoacid ferredoxin oxidoreductase subunit alpha: SHALO_1424; 2-oxoglutarate/2-oxoacid ferredoxin oxidoreductase subunit beta: SHALO_1425; pyruvate-ferredoxin/flavodoxin oxidoreductase: SHALO_2324.
  Oxaloacetate => Phosphoenolpyruvate. ATP + Oxaloacetate <=> ADP + Phosphoenolpyruvate + CO2 (R00341, EC 4.1.1.49). Catalysed by phosphoenolpyruvate carboxykinase (ATP): SHALO_0795.
  Pyruvate => Oxaloacetate. ATP + Pyruvate + HCO3- <=> ADP + Orthophosphate + Oxaloacetate (R00344, EC 6.4.1.1). Catalysed by pyruvate carboxylase subunit A: SHALO_2302; pyruvate carboxylase subunit B: SHALO_0793.

Compounds on the reference map, across all species
Pyruvate; Acetyl-CoA; 2-Oxoglutarate; Oxaloacetate; Succinate; Thiamin diphosphate; Phosphoenolpyruvate; Succinyl-CoA; Fumarate; (S)-Malate; Citrate; Isocitrate; cis-Aconitate; 2-(alpha-Hydroxyethyl)thiamine diphosphate; Oxalosuccinate; 3-Carboxy-1-hydroxypropyl-ThPP; Enzyme N6-(lipoyl)lysine; Enzyme N6-(dihydrolipoyl)lysine; [Dihydrolipoyllysine-residue succinyltransferase] S-succinyldihydrolipoyllysine; [Dihydrolipoyllysine-residue acetyltransferase] S-acetyldihydrolipoyllysine

This pathway is Citrate cycle (TCA cycle) - Sulfurospirillum halorespirans.
KEGG pathway shal00020
Class: Metabolism > Carbohydrate metabolism

The citrate cycle (TCA cycle, Krebs cycle) is an important aerobic pathway for the final steps of the oxidation of carbohydrates and fatty acids. The cycle starts with acetyl-CoA, the activated form of acetate, derived from glycolysis and pyruvate oxidation for carbohydrates and from beta oxidation of fatty acids. The two-carbon acetyl group in acetyl-CoA is transferred to the four-carbon compound of oxaloacetate to form the six-carbon compound of citrate. In a series of reactions two carbons in citrate are oxidized to CO2 and the reaction pathway supplies NADH for use in the oxidative phosphorylation and other metabolic processes. The pathway also supplies important precursor metabolites including 2-oxoglutarate. At the end of the cycle the remaining four-carbon part is transformed back to oxaloacetate. According to the genome sequence data, many organisms seem to lack genes for the full cycle, but contain genes for specific segments.

Modules complete in this genome
  Citrate cycle, first carbon oxidation, oxaloacetate => 2-oxoglutarate (M00010)
  Gluconeogenesis, oxaloacetate => fructose-6P (M00003)
  Pyruvate oxidation, pyruvate => acetyl-CoA (M00307)

Related pathways
  Glycolysis / Gluconeogenesis; Ascorbate and aldarate metabolism; Fatty acid biosynthesis; Fatty acid degradation; Oxidative phosphorylation; Arginine biosynthesis; Alanine, aspartate and glutamate metabolism; Valine, leucine and isoleucine degradation; Tyrosine metabolism; D-Amino acid metabolism; Glyoxylate and dicarboxylate metabolism
